Organism: Allium sativum
Source: MapMan bin assignment (PLAZA 5.0)

Genes assigned to this bin (8):
Asa0G00125, Asa0G01067, Asa0G03917, Asa0G04580, Asa0G04691, Asa3G00114, Asa3G05070, Asa6G05956

MapMan bin: RNA biosynthesis > organelle machinery > RNA polymerase activities > plastid-encoded RNA polymerase (PEP) complex > core components > core component RpoC1
Identifier: 15.6.1.2.1.3
Parent bin: RNA biosynthesis > organelle machinery > RNA polymerase activities > plastid-encoded RNA polymerase (PEP) complex > core components
